Glutathione biosynthesis in Sphingobium terrigena

Class: Sulfur metabolism. Proteins placed by automatic annotation (unreviewed entries).

Sub-pathway: glutathione from L-cysteine and L-glutamate
Step 2 of 2: glutathione synthase (EC 6.3.2.3). Genes: gshB (D0Z70_10915, A0A418YT13)
  gamma-L-glutamyl-L-cysteine + glycine + ATP = glutathione + ADP + phosphate + H(+) [RHEA:13557]
